A KEGG organism pathway
Organism: Trachemys scripta elegans (red-eared slider) (Eukaryotes > Animals > Reptiles > Testudines)
The steps and any description are KEGG's general ones. This genome's genes are matched to them by orthology.

## Genes
  CFTR (117870523): cystic fibrosis transmembrane conductance regulator [K05031; EC 5.6.1.6]
  ABCC8 (117877251): ATP-binding cassette sub-family C member 8 isoform X1 [K05032]
  ABCC9 (117883398): ATP-binding cassette sub-family C member 9 isoform X1 [K05033]
  ABCA7 (117868945): phospholipid-transporting ATPase ABCA7 isoform X1 [K05641]
  ABCA1 (117878699): phospholipid-transporting ATPase ABCA1 isoform X1 [K05641]
  ABCA2 (117867162): ATP-binding cassette sub-family A member 2 isoform X1 [K05642]
  ABCA3 (117883670): ATP-binding cassette sub-family A member 3 isoform X1 [K05643]
  ABCA4 (117882097): retinal-specific phospholipid-transporting ATPase ABCA4 [K05644]
  ABCA12 (117885004): ATP-binding cassette sub-family A member 12 [K05646]
  ABCA13 (117872647): ATP-binding cassette sub-family A member 13 [K05647]
  ABCA5 (117887343): ATP-binding cassette sub-family A member 5 [K05648]
  ABCB9 (117888097): ATP-binding cassette sub-family B member 9 isoform X1 [K05656]
  ABCB10 (117874724): ATP-binding cassette sub-family B member 10, mitochondrial [K05657]
  ABCB1 (117872178): ATP-dependent translocase ABCB1 [K05659; EC 7.6.2.2]
  117872288: ATP-binding cassette sub-family B member 5-like [K05660]
  ABCB7 (117882727): ATP-binding cassette sub-family B member 7, mitochondrial [K05662]
  ABCB11 (117884917): bile salt export pump isoform X1 [K05664]
  117883493: multidrug resistance-associated protein 1 isoform X1 [K05665; EC 7.6.2.3]
  ABCC2 (117880211): canalicular multispecific organic anion transporter 1 [K05666]
  ABCC5 (117882719): multidrug resistance-associated protein 5 isoform X1 [K05668]
  117883756: multidrug resistance-associated protein 6-like isoform X1 [K05669]
  117888839: multidrug resistance-associated protein 1-like [K05670]
  ABCC12 (117886588): multidrug resistance-associated protein 9 isoform X1 [K05672]
  ABCC4 (117870853): multidrug resistance-associated protein 4 isoform X1 [K05673]
  ABCC10 (117874603): multidrug resistance-associated protein 7 [K05674]
  ABCD2 (117875512): ATP-binding cassette sub-family D member 2 [K05676; EC 7.6.2.4]
  ABCD3 (117881383): ATP-binding cassette sub-family D member 3 [K05677; EC 7.6.2.4]
  ABCD4 (117876403): ATP-binding cassette sub-family D member 4 isoform X1 [K05678; EC 7.6.2.8]
  ABCG1 (117867907): ATP-binding cassette sub-family G member 1 [K05679]
  ABCG4 (117868626): ATP-binding cassette sub-family G member 4 [K05680]
  117877769: broad substrate specificity ATP-binding cassette transporter ABCG2-like isoform X1 [K05681]
  117878259: broad substrate specificity ATP-binding cassette transporter ABCG2-like isoform X1 [K05681]
  117880570: broad substrate specificity ATP-binding cassette transporter ABCG2-like [K05681]
  117880907: broad substrate specificity ATP-binding cassette transporter ABCG2-like isoform X1 [K05681]
  ABCG5 (117874383): ATP-binding cassette sub-family G member 5 isoform X1 [K05683]
  ABCG8 (117874382): ATP-binding cassette sub-family G member 8 [K05684]

This pathway is ABC transporters - Trachemys scripta elegans (red-eared slider).
KEGG pathway tst02010
Class: Environmental Information Processing > Membrane transport
